Target: Pcdhb10
Organism: Rattus norvegicus (translated from human by orthology)
Evidence: text mining, prediction, high-throughput screens or automatic expansion of pathway diagrams; not curated as such by hand
Identifier: M0R5H4

Text-mined or predicted regulation:
- Transcription factors without a cited paper, each regulates transcription of Pcdhb10: A0A8I5ZMQ8 [PAZAR, DoRothEA confidence D]; Cebpb, Ep300, Max, Mxi1, Myc, Rad21, Smarcc1, Smc3, Tfap2c [ENCODE-distal]